Organism: Dorcoceras hygrometricum. Proteins placed by automatic annotation (unreviewed entries).

Member: magnesium chelatase (EC 6.6.1.1). Genes: F511_01894 (A0A2Z7CVJ6)
  protoporphyrin IX + Mg(2+) + ATP + H2O = Mg-protoporphyrin IX + ADP + phosphate + 3 H(+) [RHEA:13961]
Member: glutamate-1-semialdehyde 2,1-aminomutase (EC 5.4.3.8). Genes: F511_15579 (A0A2Z7A1V5), F511_16411 (A0A2Z7CQU7)
  (S)-4-amino-5-oxopentanoate = 5-aminolevulinate [RHEA:14265]
Other members. Genes: F511_41049 (A0A2Z7B1A4)

Pathway: chlorophyll biosynthesis (porphyrin-containing compound metabolism) in Dorcoceras hygrometricum.
